One subsystem of EMBL GEMs Lactobacillus pasteurii DSM 23907 CRBIP 24 76 type strain CRBIP 24 76, a genome-scale metabolic model of Lactobacillus pasteurii DSM 23907 CRBIP 24 76 type strain CRBIP 24 76: 5 reactions and 4 genes.
The model file names no subsystems; reactions are grouped by the subsystem or pathway that their identifiers have in BiGG, VMH, KEGG or MetaCyc, so a group may be only a fragment of its pathway.

reaction | equation | compartment | EC | gene rule | PMID
Murein polymerizing transglycosylase | 2 Undecaprenyl-diphospho-N-acetylmuramoyl-(N-acetylglucosamine)-L-ala-D-glu-meso-2,6-diaminopimeloyl-D-ala-D-ala [cytosol] → 2 H+ [cytosol] + 2 Undecaprenyl diphosphate [cytosol] + Two linked disacharide pentapeptide murein units (uncrosslinked, middle of chain) [periplasm] | several | - | WP_009559980.1 or WP_009560384.1 | -
Murein crosslinking transpeptidase 1A:(A2pm->D-ala) (periplasm) | Two linked disacharide pentapeptide murein units (uncrosslinked, middle of chain) → D-Alanine + Two disacharide linked murein units, pentapeptide crosslinked tetrapeptide (A2pm->D-ala) (middle of chain) | periplasm | - | WP_009560337.1 | -
Murein D,D-carboxypeptidase (murein5px4p) (periplasm) | H2O + Two disacharide linked murein units, pentapeptide crosslinked tetrapeptide (A2pm->D-ala) (middle of chain) → D-Alanine + Two disacharide linked murein units, tetrapeptide corsslinked tetrapeptide (A2pm->D-ala) (middle of chain) | periplasm | 3.4.16.4 | WP_009560392.1 | -
Murein D,D-carboxypeptidase (murein5p5p) (periplasm) | H2O + Two linked disacharide pentapeptide murein units (uncrosslinked, middle of chain) → D-Alanine + Two linked disacharide pentapeptide and tetrapeptide murein units (uncrosslinked, middle of chain) | periplasm | 3.4.16.4 | WP_009560392.1 | -
Murein D,D-carboxypeptidase (murein5p4p) (periplasm) | H2O + Two linked disacharide pentapeptide and tetrapeptide murein units (uncrosslinked, middle of chain) → D-Alanine + Two linked disacharide tetrapeptide murein units (uncrosslinked, middle of chain) | periplasm | 3.4.16.4 | WP_009560392.1 | -

Subsystem: Murein Biosynthesis